A KEGG organism pathway
Organism: Thermus oshimai (Prokaryotes > Bacteria > Deinococcota > Thermus)
Projected from a reference pathway through KEGG orthologs, so not all of it need apply to this organism.

Genes
- Theos_0231: 16S ribosomal RNA [K01977]
- Theos_2033: 16S ribosomal RNA [K01977]
- Theos_1891: 23S ribosomal RNA [K01980]
- Theos_1977: 23S ribosomal RNA [K01980]
- Theos_1890: 5S ribosomal RNA [K01985]
- Theos_1976: 5S ribosomal RNA [K01985]
- Theos_1862: ribosomal protein S1 [K02945]
- Theos_1328: ribosomal protein S2 [K02967]
- Theos_0283: ribosomal protein S3, bacterial type [K02982]
- Theos_0304: ribosomal protein S4, bacterial/organelle type [K02986]
- Theos_0294: ribosomal protein S5, bacterial/organelle type [K02988]
- Theos_2124: ribosomal protein S6 [K02990]
- Theos_0273: ribosomal protein S7, bacterial/organelle [K02992]
- Theos_0291: ribosomal protein S8 [K02994]
- Theos_1669: ribosomal protein S9 [K02996]
- Theos_0276: ribosomal protein S10, bacterial/organelle [K02946]
- Theos_0303: 30S ribosomal protein S11 [K02948]
- Theos_0272: ribosomal protein S12, bacterial/organelle [K02950]
- Theos_0302: 30S ribosomal protein S13 [K02952]
- Theos_0290: ribosomal protein S14 [K02954]
- Theos_1502: ribosomal protein S15 [K02956]
- Theos_0900: ribosomal protein S16 [K02959]
- Theos_0286: 30S ribosomal protein S17 [K02961]
- Theos_2122: ribosomal protein S18 [K02963]
- Theos_0281: ribosomal protein S19, bacterial/organelle [K02965]
- Theos_1600: ribosomal protein S20 [K02968]
- Theos_1599: hypothetical protein [K19033]
- Theos_1946: ribosomal protein L1 [K02863]
- Theos_0280: ribosomal protein L2, bacterial/organellar [K02886]
- Theos_0277: 50S ribosomal protein L3, bacterial [K02906]
- Theos_0278: 50S ribosomal protein L4, bacterial/organelle [K02926]
- Theos_0289: ribosomal protein L5 [K02931]
- Theos_0292: ribosomal protein L6, bacterial type [K02933]
- Theos_2121: ribosomal protein L9 [K02939]
- Theos_1945: ribosomal protein L10 [K02864]
- Theos_1947: 50S ribosomal protein L11 [K02867]
- Theos_1944: ribosomal protein L7/L12 [K02935]
- Theos_1670: ribosomal protein L13, bacterial type [K02871]
- Theos_0287: ribosomal protein L14, bacterial/organelle [K02874]
- Theos_0296: ribosomal protein L15, bacterial/organelle [K02876]
- Theos_0284: ribosomal protein L16, bacterial/organelle [K02878]
- Theos_0306: ribosomal protein L17 [K02879]
- Theos_0293: ribosomal protein L18, bacterial type [K02881]
- Theos_0904: ribosomal protein L19 [K02884]
- Theos_0779: ribosomal protein L20 [K02887]
- Theos_0254: ribosomal protein L21 [K02888]
- Theos_0282: ribosomal protein L22, bacterial type [K02890]
- Theos_0279: ribosomal protein L23 [K02892]
- Theos_0288: ribosomal protein L24, bacterial/organelle [K02895]
- Theos_0656: ribosomal protein L25, Ctc-form [K02897]
- Theos_0255: ribosomal protein L27 [K02899]
- Theos_0198: ribosomal protein L28 [K02902]
- Theos_0285: ribosomal protein L29 [K02904]
- Theos_0295: ribosomal protein L30, bacterial/organelle [K02907]
- Theos_1404: ribosomal protein L31 [K02909]
- Theos_0674: ribosomal protein L32 [K02911]
- Theos_1950: ribosomal protein L33 [K02913]
- Theos_1774: ribosomal protein L34, bacterial type [K02914]
- Theos_0778: ribosomal protein L35 [K02916]
- Theos_0301: ribosomal protein L36, bacterial type [K02919]

This pathway is Ribosome - Thermus oshimai.
KEGG pathway tos03010
Class: Genetic Information Processing > Translation
